1192864.20 (emmamglass/ProbioticsAndWomensHealth): Fatty acid elongation
Organism: Leptospira mayottensis 200901116
25 reactions and 12 genes.
The model file names no subsystems; reactions are grouped by the subsystem or pathway that their identifiers have in BiGG, VMH, KEGG or MetaCyc, so a group may be only a fragment of its pathway.
The model names genes by KEGG entries, such as lmay:DPV73_11335. These are probably homologs, not this organism's own genes.

1. 3-ketoacyl-CoA thiolase (rxn19982_c), EC 2.3.1.16
   3-Oxododecanoyl-CoA + CoA <-> Acetyl-CoA + Decanoyl-CoA  (cytosol)
   Genes: lmay:DPV73_11335 or lmay:DPV73_04530

2. Acetyl-Coa C-Acyltransferase, Putative / 3-Ketoacyl-Coa Thiolase, Putative (rxn19980_c), EC 2.3.1.16, 2.3.1.9
   Acetyl-CoA + Butyryl-CoA <-> 3-Oxohexanoyl-CoA + CoA  (cytosol)
   Genes: lmay:DPV73_11335 or lmay:DPV73_06070 or lmay:DPV73_02205 or lmay:DPV73_06335 or lmay:DPV73_02300 or lmay:DPV73_04530

3. 3-Hydroxyacyl-Coa Dehydrogenase (C6:0) (rxn34734_c), EC 1.1.1.211, 1.1.1.35
   NADH + H+ + 3-Oxohexanoyl-CoA <-> NAD + (S)-Hydroxyhexanoyl-CoA  (cytosol)
   Genes: vcp:H9L18_12175

4. Enoyl-Coa Hydratase (C6:0) (rxn34728_c), EC 4.2.1.-, 4.2.1.17, 4.2.1.74
   (S)-Hydroxyhexanoyl-CoA <-> (2E)-Hexenoyl-CoA + H2O  (cytosol)
   Genes: lie:LIF_A2931 or lmay:DPV73_08505 or lmay:DPV73_03805

5. Trans-Hex-2-Enoyl-Coa Reductase (rxn32210_c), EC 1.3.1.38, 1.3.1.8
   NADPH + H+ + (2E)-Hexenoyl-CoA <-> NADP + Hexanoyl-CoA  (cytosol)
   Genes: mict:FIU95_11750

6. Acetyl-Coa C-Acyltransferase, Putative / 3-Ketoacyl-Coa Thiolase, Putative (rxn19989_c), EC 2.3.1.16
   Acetyl-CoA + Hexanoyl-CoA <-> 3-Oxooctanoyl-CoA + CoA  (cytosol)
   Genes: lmay:DPV73_11335 or lmay:DPV73_04530

7. 3-Hydroxyacyl-Coa Dehydrogenase (C8:0) (rxn34735_c), EC 1.1.1.211, 1.1.1.35
   NADH + H+ + 3-Oxooctanoyl-CoA <-> NAD + (S)-Hydroxyoctanoyl-CoA  (cytosol)
   Genes: vcp:H9L18_12175

8. Enoyl-Coa Hydratase (C8:0) (rxn34729_c), EC 4.2.1.17, 4.2.1.74
   (S)-Hydroxyoctanoyl-CoA <-> (2E)-Octenoyl-CoA + H2O  (cytosol)
   Genes: lie:LIF_A2931 or lmay:DPV73_08505 or lmay:DPV73_03805

9. Trans-Oct-2-Enoyl-Coa Reductase (rxn33327_c), EC 1.3.1.38, 1.3.1.8
   NADPH + H+ + (2E)-Octenoyl-CoA <-> NADP + Octanoyl-CoA  (cytosol)
   Genes: mict:FIU95_11750

10. 3-ketoacyl-CoA thiolase (rxn19988_c), EC 2.3.1.16
   3-Oxodecanoyl-CoA + CoA <-> Acetyl-CoA + Octanoyl-CoA  (cytosol)
   Genes: lmay:DPV73_11335 or lmay:DPV73_04530

11. 3-ketoacyl-CoA thiolase (rxn19979_c), EC 2.3.1.155, 2.3.1.16
   3-Oxopalmitoyl-CoA + CoA <-> Acetyl-CoA + Myristoyl-CoA  (cytosol)
   Genes: lmay:DPV73_11335 or lmay:DPV73_04530

12. 3-ketoacyl-CoA thiolase (rxn19986_c), EC 2.3.1.16
   3-Oxotetradecanoyl-CoA + CoA <-> Acetyl-CoA + Lauroyl-CoA  (cytosol)
   Genes: lmay:DPV73_11335 or lmay:DPV73_04530

13. NADPH-dependent trans-2-enoyl-CoA reductase (rxn38811_c), EC 1.3.1.38, 1.3.1.8
   NADP + Lauroyl-CoA <-> NADPH + H+ + (2E)-Dodecenoyl-CoA  (cytosol)
   Genes: mict:FIU95_11750

14. Enoyl-Coa Hydratase (C12:0) (rxn34731_c), EC 4.2.1.17, 4.2.1.74
   (S)-3-Hydroxydodecanoyl-CoA <-> (2E)-Dodecenoyl-CoA + H2O  (cytosol)
   Genes: lie:LIF_A2931 or lmay:DPV73_08505 or lmay:DPV73_03805

15. Trans-Tetradec-2-Enoyl-Coa Reductase (rxn32850_c), EC 1.3.1.38, 1.3.1.8
   NADPH + H+ + (2E)-Tetradecenoyl-CoA <-> NADP + Myristoyl-CoA  (cytosol)
   Genes: mict:FIU95_11750

16. Trans-Dec-2-Enoyl-Coa Reductase (rxn32093_c), EC 1.3.1.38, 1.3.1.8
   NADPH + H+ + (2E)-Decenoyl-CoA <-> NADP + Decanoyl-CoA  (cytosol)
   Genes: mict:FIU95_11750

17. 3-Hydroxyacyl-Coa Dehydrogenase (C16:0) (rxn34739_c), EC 1.1.1.211, 1.1.1.35
   NADH + H+ + 3-Oxopalmitoyl-CoA <-> NAD + (S)-3-Hydroxyhexadecanoyl-CoA  (cytosol)
   Genes: vcp:H9L18_12175

18. Enoyl-Coa Hydratase (C16:0) (rxn34733_c), EC 4.2.1.17, 4.2.1.74
   (S)-3-Hydroxyhexadecanoyl-CoA <-> (2E)-Hexadecenoyl-CoA + H2O  (cytosol)
   Genes: lie:LIF_A2931 or lmay:DPV73_08505 or lmay:DPV73_03805

19. Hexadecanoyl-Coa:Nadp+ Trans-2-Oxidoreductase; (rxn33082_c), EC 1.3.1.38, 1.3.1.8
   NADPH + H+ + (2E)-Hexadecenoyl-CoA <-> NADP + Palmitoyl-CoA  (cytosol)
   Genes: mict:FIU95_11750

20. Palmitoyl-Coa Deacylase (rxn20503_c), EC 3.1.2.2, 3.1.2.22
   H2O + Palmitoyl-CoA -> CoA + H+ + Palmitate  (cytosol)
   Genes: hhy:Halhy_3688

21. 3-Hydroxyacyl-Coa Dehydrogenase (C10:0) (rxn34736_c), EC 1.1.1.211, 1.1.1.35
   NADH + H+ + 3-Oxodecanoyl-CoA <-> NAD + (S)-Hydroxydecanoyl-CoA  (cytosol)
   Genes: vcp:H9L18_12175

22. Enoyl-Coa Hydratase (C10:0) (rxn34730_c), EC 4.2.1.17, 4.2.1.74
   (S)-Hydroxydecanoyl-CoA <-> (2E)-Decenoyl-CoA + H2O  (cytosol)
   Genes: lie:LIF_A2931 or lmay:DPV73_08505 or lmay:DPV73_03805

23. 3-Hydroxyacyl-Coa Dehydrogenase (C12:0) (rxn34737_c), EC 1.1.1.211, 1.1.1.35
   NADH + H+ + 3-Oxododecanoyl-CoA <-> NAD + (S)-3-Hydroxydodecanoyl-CoA  (cytosol)
   Genes: vcp:H9L18_12175

24. 3-Hydroxyacyl-Coa Dehydrogenase (C14:0) (rxn34738_c), EC 1.1.1.211, 1.1.1.35
   NADH + H+ + 3-Oxotetradecanoyl-CoA <-> NAD + (S)-3-Hydroxytetradecanoyl-CoA  (cytosol)
   Genes: vcp:H9L18_12175

25. Enoyl-Coa Hydratase (C14:0) (rxn34732_c), EC 4.2.1.17, 4.2.1.74
   (S)-3-Hydroxytetradecanoyl-CoA <-> (2E)-Tetradecenoyl-CoA + H2O  (cytosol)
   Genes: lie:LIF_A2931 or lmay:DPV73_08505 or lmay:DPV73_03805